Triacylglycerol biosynthesis in Lachancea quebecensis

Class: Glycerolipid metabolism. Proteins placed by automatic annotation (unreviewed entries).

Member: diacylglycerol O-acyltransferase (EC 2.3.1.20). Genes: LAQU0_S01e05776g (A0A0P1KM24)
  an acyl-CoA + a 1,2-diacyl-sn-glycerol = a triacyl-sn-glycerol + CoA [RHEA:10868]
